Atrazine degradation - Paraconexibacter antarcticus
KEGG pathway parn00791
Organism: Paraconexibacter antarcticus (Prokaryotes > Bacteria > Actinomycetota > Paraconexibacter)
Projected from a reference pathway through KEGG orthologs, so not all of it need apply to this organism.
Class: Metabolism > Xenobiotics biodegradation and metabolism

## Reactions
Urea => Urea-1-carboxylate. ATP + Urea + HCO3- <=> ADP + Orthophosphate + Urea-1-carboxylate (R00774, EC 6.3.4.6). Catalysed by urea/guanidine carboxylase: NBH00_03355.
Urea-1-carboxylate => CO2. Urea-1-carboxylate + H2O <=> 2 CO2 + 2 Ammonia (R00005, EC 3.5.1.54). Catalysed by allophanate hydrolase: atzF (NBH00_03360).
ATP + Guanidine + HCO3- <=> ADP + Orthophosphate + Carboxyguanidine (R13626, EC 6.3.4.26). Catalysed by urea/guanidine carboxylase: NBH00_03355.
